Urea cycle in Trueperella pyogenes MS249
Subsystem of AGORA2 Trueperella pyogenes MS249, a genome-scale metabolic model of Trueperella pyogenes MS249, version 2.01. It holds 4 reactions and 3 genes.

1. L-Glutamate 5-Semialdehyde Dehydratase (Spontaneous) (G5SADs)
   L-Glutamate 5-semialdehyde => 1-Pyrroline-5-carboxylate + Water + proton  (cytosol)

2. ornithine carbamoyltransferase (OCBT), EC 2.1.3.3
   Carbamoyl phosphate + Ornithine <=> L-citrulline + proton + hydrogenphosphate  (cytosol)
   Genes: g.215043.CDS.525

3. Ornithine Decarboxylase (ORNDC), EC 4.1.1.17
   proton + Ornithine => Carbon dioxide + Putrescine  (cytosol)
   Genes: g.215043.CDS.348

4. Spermidine Synthase (SPMS), EC 2.5.1.16
   S-Adenosylmethioninamine + Putrescine => 5-Methylthioadenosine + proton + Spermidine  (cytosol)
   Genes: g.215043.CDS.593